One subsystem of Gut microbiome atlas model msp_1291, a genome-scale metabolic model of unclassified Clostridiales Family XIII. Incertae Sedis (metagenomic species pangenome msp_1291): 6 reactions.
The model file names no subsystems; reactions are grouped by the subsystem or pathway that their identifiers have in BiGG, VMH, KEGG or MetaCyc, so a group may be only a fragment of its pathway.

reaction | equation | compartment | EC | gene rule | PMID
D-Glucosamine 1-phosphate 1,6-phosphomutase | D-Glucosamine1-phosphate <=> D-Glucosamine phosphate | cytosol | 5.4.2.10, 5.4.2.2 | - | -
Acetyl-CoA:D-glucosamine-1-phosphate N-acetyltransferase | Acetyl-CoA + D-Glucosamine1-phosphate => CoA + H+ + N-Acetyl-D-glucosamine1-phosphate | cytosol | 2.3.1.157, 2.3.1.4 | - | -
UTP:N-acetyl-alpha-D-glucosamine-1-phosphate uridylyltransferase | UTP + N-Acetyl-D-glucosamine1-phosphate <=> PPi + UDP-N-acetylglucosamine | cytosol | 2.7.7.23 | - | -
Phosphoenolpyruvate:UDP-N-acetyl-D-glucosamine | UDP-N-acetylglucosamine + Phosphoenolpyruvate <=> Phosphate + H+ + UDP-N-acetylglucosamine enolpyruvate | cytosol | 2.5.1.7 | - | -
UDP-N-acetylmuramate:NADP+ oxidoreductase | NADH + H+ + UDP-N-acetylglucosamine enolpyruvate => NAD + UDP-MurNAc | cytosol | 1.1.1.158 | - | -
UDP-N-acetylmuramate:NADP+ oxidoreductase | NADPH + H+ + UDP-N-acetylglucosamine enolpyruvate => NADP + UDP-MurNAc | cytosol | 1.1.1.158 | - | -

Subsystem: Amino sugar and nucleotide sugar metabolism